O-Antigen repeat unit biosynthesis - Levilactobacillus namurensis
KEGG pathway lna00542
Organism: Levilactobacillus namurensis (Prokaryotes > Bacteria > Bacilli > Levilactobacillus)
Derived from the reference map by orthology, which does not show that the pathway is active here.
Class: Metabolism > Glycan biosynthesis and metabolism

O-antigen is a repetitive glycan polymer synthesized as the most variable part in the lipopolysaccharide (LPS) biosynthesis (map00541). Structural diversity of O-antigen repeat units results from genetic diversity as summarized here for completely sequenced Escherichia coli genomes, many of which are for pathogenic strains.

## Genes
RIN67_09920: MraY family glycosyltransferase [K02851; EC 2.7.8.33, 2.7.8.35]
